A KEGG organism pathway
Organism: Streptomyces galilaeus (Prokaryotes > Bacteria > Actinomycetota > Streptomyces)
Genes are placed on KEGG's reference pathway by orthology. The organism may not use every step.

Reactions:
* 2,5-Dichloro-carboxymethylenebut-2-en-4-olide => 2,5-Dichloro-4-oxohex-2-enedioate. 2,5-Dichloro-carboxymethylenebut-2-en-4-olide + H2O <=> 2,5-Dichloro-4-oxohex-2-enedioate (R06835, EC 3.1.1.45). Catalysed by carboxymethylenebutenolidase: CP966_15980, CP966_34240.
* cis-2-Chloro-4-carboxymethylenebut-2-en-1,4-olide => 2-Chloromaleylacetate. cis-2-Chloro-4-carboxymethylenebut-2-en-1,4-olide + H2O <=> 2-Chloromaleylacetate (R05511, EC 3.1.1.45). Catalysed by carboxymethylenebutenolidase: CP966_15980, CP966_34240.
* trans-4-Carboxymethylenebut-2-en-4-olide => 2-Maleylacetate. trans-4-Carboxymethylenebut-2-en-4-olide + H2O <=> 2-Maleylacetate (R06838, EC 3.1.1.45). Catalysed by carboxymethylenebutenolidase: CP966_15980, CP966_34240.
* cis-4-Carboxymethylenebut-2-en-4-olide => 2-Maleylacetate. cis-4-Carboxymethylenebut-2-en-4-olide + H2O <=> 2-Maleylacetate (R03893, EC 3.1.1.45). Catalysed by carboxymethylenebutenolidase: CP966_15980, CP966_34240.
* Protoanemonin => cis-Acetylacrylate. Protoanemonin + H2O <=> cis-Acetylacrylate (R05510, EC 3.1.1.45). Catalysed by carboxymethylenebutenolidase: CP966_15980, CP966_34240.
* 2,3,5-Trichlorodienelactone => 2,3,5-Trichloromaleylacetate. 2,3,5-Trichlorodienelactone + H2O <=> 2,3,5-Trichloromaleylacetate (R09136, EC 3.1.1.45). Catalysed by carboxymethylenebutenolidase: CP966_15980, CP966_34240.

The pathway described above: Chlorocyclohexane and chlorobenzene degradation - Streptomyces galilaeus
KEGG pathway sgal00361
Class: Metabolism > Xenobiotics biodegradation and metabolism
